Histidine biosynthesis in Furfurilactobacillus rossiae L1

Genome GCF_013394005.1 (Bacilli); 2 of 11 orthologous groups present.

- PrsA, Phosphoribosylpyrophosphate synthetase (COG0462; EC 2.7.6.1): LROSL1_RS03655 (WP_017260515.1, 328 aa), LROSL1_RS08620 (WP_017262836.1, 328 aa)
- HIS2, Histidinol phosphatase, PHP family (COG1387; EC 3.1.3.15): LROSL1_RS01670 (WP_178913515.1, 290 aa)
Not found in this genome: HisG (COG0040), HisI2 (COG0140), HisI1 (COG0139), HisA (COG0106), HisF (COG0107), HisH (COG0118), HisB2 (COG0131), HisB1/GmhB (COG0241), HisD (COG0141)
